A KEGG organism pathway
Organism: Empedobacter falsenii (Prokaryotes > Bacteria > Bacteroidota > Empedobacter)
Projected from a reference pathway through KEGG orthologs, so not all of it need apply to this organism.
Only part of this genome's gene assignments is listed here.

Reaction sequence 1
Step 1: D-Fructose 6-phosphate <=> D-Mannose 6-phosphate. D-Mannose 6-phosphate <=> D-Fructose 6-phosphate (R00772, EC 5.3.1.8). Catalysed by mannose-6-phosphate isomerase: FH779_00060.
Step 2: D-Mannose 6-phosphate <=> D-Mannose 1-phosphate (R01818, EC 5.4.2.8). Catalysed by phosphomannomutase: glmM (FH779_02050).
Step 3: D-Mannose 1-phosphate <=> GDP-mannose. GTP + D-Mannose 1-phosphate <=> Diphosphate + GDP-mannose (R00885, EC 2.7.7.13). Catalysed by mannose-1-phosphate guanylyltransferase: FH779_01185, FH779_17285.

Reaction sequence 2
Step 1: UDP-glucose => UDP-glucuronate. UDP-glucose + H2O + 2 NAD+ <=> UDP-glucuronate + 2 NADH + 2 H+ (R00286, EC 1.1.1.22). Catalysed by UDPglucose 6-dehydrogenase: FH779_01720.
Step 2: UDP-glucuronate <=> UDP-D-galacturonate (R01385, EC 5.1.3.6). Catalysed by UDP-glucuronate 4-epimerase: FH779_17295.

Reaction sequence 3
Step 1: UDP-glucose <=> UDP-alpha-D-galactose (R00291, EC 5.1.3.2). Catalysed by UDP-glucose 4-epimerase: galE (FH779_13300).
Step 2: UDP-alpha-D-galactose <=> UDP-alpha-D-galactofuranose (R00505, EC 5.4.99.9). Catalysed by UDP-galactopyranose mutase: glf (FH779_01845).

Reaction sequence 4 (genes listed for only part of it)
Step 1: D-Fructose 6-phosphate => D-Glucosamine 6-phosphate. L-Glutamine + D-Fructose 6-phosphate <=> L-Glutamate + D-Glucosamine 6-phosphate (R00768, EC 2.6.1.16). Catalysed by glutamine---fructose-6-phosphate transaminase (isomerizing): glmS (FH779_17235).
Step 2: D-Glucosamine 6-phosphate <=> alpha-D-Glucosamine 1-phosphate. Reaction R02060.
Step 3: alpha-D-Glucosamine 1-phosphate => N-Acetyl-alpha-D-glucosamine 1-phosphate. Acetyl-CoA + alpha-D-Glucosamine 1-phosphate <=> CoA + N-Acetyl-alpha-D-glucosamine 1-phosphate (R05332, EC 2.3.1.157). Catalysed by bifunctional UDP-N-acetylglucosamine pyrophosphorylase / glucosamine-1-phosphate N-acetyltransferase: FH779_15185.
Step 4: N-Acetyl-alpha-D-glucosamine 1-phosphate => UDP-N-acetyl-alpha-D-glucosamine. UTP + N-Acetyl-alpha-D-glucosamine 1-phosphate <=> Diphosphate + UDP-N-acetyl-alpha-D-glucosamine (R00416, EC 2.7.7.23). Catalysed by bifunctional UDP-N-acetylglucosamine pyrophosphorylase / glucosamine-1-phosphate N-acetyltransferase: FH779_15185.
Step 5: UDP-N-acetyl-alpha-D-glucosamine => UDP-N-acetyl-3-(1-carboxyvinyl)-D-glucosamine. Phosphoenolpyruvate + UDP-N-acetyl-alpha-D-glucosamine <=> UDP-N-acetyl-3-(1-carboxyvinyl)-D-glucosamine + Orthophosphate (R00660, EC 2.5.1.7). Catalysed by UDP-N-acetylglucosamine 1-carboxyvinyltransferase: murA (FH779_06165).
Step 6: UDP-N-acetyl-3-(1-carboxyvinyl)-D-glucosamine => UDP-N-acetylmuramate. UDP-N-acetylmuramate + NAD+ <=> UDP-N-acetyl-3-(1-carboxyvinyl)-D-glucosamine + NADH + H+ (R03191, EC 1.3.1.98). Catalysed by UDP-N-acetylmuramate dehydrogenase: murB (FH779_06060). Alternatively: UDP-N-acetylmuramate + NADP+ <=> UDP-N-acetyl-3-(1-carboxyvinyl)-D-glucosamine + NADPH + H+ (R03192, EC 1.3.1.98). Catalysed by UDP-N-acetylmuramate dehydrogenase: murB.

Reaction sequence 5 (genes listed for only part of it)
Step 1: 1,6-Anhydro-N-acetyl-beta-muramate => N-Acetylmuramic acid 6-phosphate. ATP + 1,6-Anhydro-N-acetyl-beta-muramate + H2O <=> ADP + N-Acetylmuramic acid 6-phosphate (R12755, EC 2.7.1.170). Catalysed by anhydro-N-acetylmuramic acid kinase: FH779_14975.
Step 2: N-Acetylmuramic acid 6-phosphate => N-Acetylmuramate. Reaction R11785.
Step 3: N-Acetylmuramate => N-Acetylmuramic acid alpha-1-phosphate. N-Acetylmuramate + ATP <=> N-Acetylmuramic acid alpha-1-phosphate + ADP (R11024, EC 2.7.1.221). Catalysed by N-acetylmuramate 1-kinase: FH779_05075.
Step 4: N-Acetylmuramic acid alpha-1-phosphate => UDP-N-acetylmuramate. N-Acetylmuramic acid alpha-1-phosphate + UTP <=> UDP-N-acetylmuramate + Diphosphate (R11025, EC 2.7.7.99). Catalysed by N-acetyl-alpha-D-muramate 1-phosphate uridylyltransferase: FH779_05065.

Further reactions
  alpha-D-Glucose 6-phosphate <=> D-Glucose 1-phosphate. D-Glucose 1-phosphate <=> alpha-D-Glucose 6-phosphate (R00959, EC 5.4.2.2). Catalysed by phosphoglucomutase: FH779_02110.
  UDP-N-acetyl-alpha-D-glucosamine <=> UDP-N-acetyl-D-galactosamine (R00418, EC 5.1.3.7). Catalysed by UDP-N-acetylglucosamine/UDP-N-acetyl-alpha-D-glucosaminouronate 4-epimerase: FH779_17320.
  UDP-N-acetyl-alpha-D-glucosamine <=> UDP-N-acetyl-D-mannosamine (R00420, EC 5.1.3.14). Catalysed by UDP-N-acetylglucosamine 2-epimerase (non-hydrolysing): FH779_01815.
  N-Acetyl-D-glucosamine => N-Acetyl-alpha-D-glucosamine 1-phosphate. N-Acetyl-D-glucosamine + ATP <=> N-Acetyl-alpha-D-glucosamine 1-phosphate + ADP (R08968, EC 2.7.1.162, 2.7.1.-). Catalysed by N-acetylmuramate 1-kinase: FH779_05075.
  Chitobiose => N-Acetyl-D-glucosamine. Chitobiose + H2O <=> 2 N-Acetyl-D-glucosamine (R00022, EC 3.2.1.52). Catalysed by beta-N-acetylhexosaminidase: FH779_11920; hexosaminidase: FH779_13070, FH779_15615.
  alpha-D-Glucose 6-phosphate <=> beta-D-Fructose 6-phosphate (R02740, EC 5.3.1.9). Catalysed by glucose-6-phosphate isomerase: FH779_00165.
  alpha-D-Glucose 6-phosphate <=> D-Fructose 6-phosphate (R13199, EC 5.3.1.9). Catalysed by glucose-6-phosphate isomerase: FH779_00165.
  D-Glucose 1-phosphate => dTDP-glucose. dTTP + D-Glucose 1-phosphate <=> Diphosphate + dTDP-glucose (R02328, EC 2.7.7.24). Catalysed by glucose-1-phosphate thymidylyltransferase: FH779_00235, rfbA (FH779_17315).
  UDP-L-arabinose <=> UDP-L-arabinofuranose (R09009, EC 5.4.99.9). Catalysed by UDP-galactopyranose mutase: glf.

This pathway is Amino sugar and nucleotide sugar metabolism - Empedobacter falsenii.
KEGG pathway efal00520
Class: Metabolism > Glycan biosynthesis and metabolism

Modules complete in this genome
  UDP-GlcA/GalA biosynthesis, UDP-Glc => UDP-GlcA => UDP-GalA (M00999)
  UDP-Galf biosynthesis, UDP-Glc => UDP-Galf (M01004)
  GDP-Man biosynthesis, Fru-6P => GDP-Man (M01000)
